DNA replication in Fimbriiglobus ruber

Class: Genetic information processing. Proteins placed by automatic annotation (unreviewed entries).

Member: ribonucleoside-diphosphate reductase (EC 1.17.4.1). Genes: FRUB_08383 (A0A225D2K3), FRUB_08384 (A0A225D2L4)
  a 2'-deoxyribonucleoside 5'-diphosphate + [thioredoxin]-disulfide + H2O = a ribonucleoside 5'-diphosphate + [thioredoxin]-dithiol [RHEA:23252]
